Organism: Microbacterium ginsengiterrae. Proteins placed by automatic annotation (unreviewed entries).

Sub-pathway: dUMP from dCTP
Step 1 of 1: dCTP deaminase (dUMP-forming) (EC 3.5.4.30). Genes: dcd (HD600_001050, A0A7W9CBJ6)
  dCTP + 2 H2O = dUMP + NH4(+) + diphosphate [RHEA:19205]

Sub-pathway: dUMP from dCTP (dUTP route)
Step 2 of 2: dUTP diphosphatase (EC 3.6.1.23). Genes: dut (HD600_002710, A0A7W9CEY4)
  dUTP + H2O = dUMP + diphosphate + H(+) [RHEA:10248]

Pathway: dUMP biosynthesis (pyrimidine metabolism) in Microbacterium ginsengiterrae.
